Organism: Parasedimentitalea huanghaiensis. Proteins placed by automatic annotation (unreviewed entries).

Sub-pathway: protoheme from protoporphyrin-IX
Step 1 of 1: protoporphyrin ferrochelatase (EC 4.98.1.1); coproporphyrin ferrochelatase (EC 4.99.1.9). Genes: hemH (GO984_12230, A0A6L6WKM5)
  heme b + 2 H(+) = protoporphyrin IX + Fe(2+) [RHEA:22584]
  Fe-coproporphyrin III + 2 H(+) = coproporphyrin III + Fe(2+) [RHEA:49572]

Pathway: protoheme biosynthesis (porphyrin-containing compound metabolism) in Parasedimentitalea huanghaiensis.
